# Solute transport > primary active transport > V-type ATPase complex > peripheral V1 subcomplex > subunit A

Organism: Cyanidioschyzon merolae
Source: MapMan bin assignment (Mercator4 X4, Ensembl Plants 39)

Genes assigned to this bin (1):
- CMS342C

Identifier: 24.1.1.2.1
Parent bin: Solute transport > primary active transport > V-type ATPase complex > peripheral V1 subcomplex
